# Penicillin and cephalosporin biosynthesis - Curtobacterium flaccumfaciens pv. flaccumfaciens P990
KEGG pathway cqf00311
Organism: Curtobacterium flaccumfaciens pv. flaccumfaciens P990 (Prokaryotes > Bacteria > Actinomycetota > Curtobacterium)
Projected from a reference pathway through KEGG orthologs, so not all of it need apply to this organism.
Class: Metabolism > Biosynthesis of other secondary metabolites

[Reactions]
  Cephalosporin C => Deacetylcephalosporin C. Cephalosporin C + H2O <=> Deacetylcephalosporin C + Acetate (R03062, EC 3.1.1.41). Catalysed by cephalosporin-C deacetylase: GBG65_10855.
  Penicillin => Penicilloic acid. Penicillin + H2O <=> Penicilloic acid (R06363, EC 3.5.2.6). Catalysed by beta-lactamase class A: bla (GBG65_02635), GBG65_07330.
